# External stimuli response > pathogen > pattern-triggered immunity (PTI) network > bacterial elicitor response > protein kinase (BSK1)

Organism: Punica granatum
Source: MapMan bin assignment (PLAZA 5.0)

Genes assigned to this bin (3):
- PGR031G1496
- PGR042G3485
- PGR083G1468

Identifier: 26.9.1.1.2
Parent bin: External stimuli response > pathogen > pattern-triggered immunity (PTI) network > bacterial elicitor response
